A KEGG organism pathway
Organism: Vidua macroura (Pin-tailed whydah) (Eukaryotes > Animals > Birds > Passeriformes)
Derived from the reference map by orthology, which does not show that the pathway is active here.
Only part of this genome's gene assignments is listed here.

Genes
* 128821909: betaine-homocysteine S-methyltransferase [K00544; EC 2.1.1.5]
* SHMT1 (128815595): glycine hydroxymethyltransferase [K00600; EC 2.1.2.1]
* SHMT2 (128822870): glycine hydroxymethyltransferase [K00600; EC 2.1.2.1]
* MTHFS (128813625): 5-formyltetrahydrofolate cyclo-ligase [K01934; EC 6.3.3.2]
* ABCC1 (128815320): ATP-binding cassette, subfamily C (CFTR/MRP), member 1 [K05665; EC 7.6.2.3]
* ABCC3 (128816944): ATP-binding cassette, subfamily C (CFTR/MRP), member 3 [K05667]
* ABCC4 (128804138): ATP-binding cassette, subfamily C (CFTR/MRP), member 4 [K05673]
* 128803592: folate receptor [K13649]
* SLCO2B1 (128803485): solute carrier organic anion transporter family, member 2B [K14352]
* 128804045: glutamate carboxypeptidase II (folate hydrolase 1) [K14592; EC 3.4.17.21]
* SLC19A1 (128809737): solute carrier family 19 (folate transporter), member 1 [K14609]
* SLC46A1 (128817433): MFS transporter, PCFT/HCP family, solute carrier family 46 (folate transporter), member 1 [K14613]
* MTHFR (128818329): methylenetetrahydrofolate reductase (NADPH) [K25004; EC 1.5.1.53]

This pathway is Folate transport and metabolism - Vidua macroura (Pin-tailed whydah).
KEGG pathway vmc04981
Class: Organismal Systems > Digestive system
